AGORA2 Lachnospiraceae nov ERR1022436: Nucleotide salvage pathway
Organism: Lachnospiraceae nov ERR1022436
4 reactions and 3 genes.
Reactions are grouped by the subsystem they have in other AGORA2 strains.

1. Adenine Phosphoribosyltransferase, EC 2.4.2.7, 2.4.2.8
   Adenine + 5-Phospho-alpha-D-ribose 1-diphosphate → AMP + Diphosphate  (cytoplasm)
   Genes: ERR1022436.contigs.RAST.CDS.243

2. Guanine Phosphoribosyltransferase, EC 2.4.2.22, 2.4.2.7, 2.4.2.8
   Guanine + 5-Phospho-alpha-D-ribose 1-diphosphate → GMP + Diphosphate  (cytoplasm)
   Genes: ERR1022436.contigs.RAST.CDS.390

3. Hypoxanthine Phosphoribosyltransferase (Hypoxanthine), EC 2.4.2.8
   Hypoxanthine + 5-Phospho-alpha-D-ribose 1-diphosphate → IMP + Diphosphate  (cytoplasm)
   Genes: ERR1022436.contigs.RAST.CDS.390

4. uracil phosphoribosyltransferase, EC 2.4.2.9
   5-Phospho-alpha-D-ribose 1-diphosphate + uracil → Diphosphate + UMP  (cytoplasm)
   Genes: ERR1022436.contigs.RAST.CDS.324 and unknown gene

Genes: ERR1022436.contigs.RAST.CDS.243, ERR1022436.contigs.RAST.CDS.390, ERR1022436.contigs.RAST.CDS.324